Organism: Punica granatum
Source: MapMan bin assignment (PLAZA 5.0)

Genes assigned to this bin (1):
- PGR031G2994

MapMan bin: Vesicle trafficking > post-Golgi trafficking > clathrin coated vesicle (CCV) machinery > AP-2 cargo adaptor complex > medium subunit mu (AP2M)
Identifier: 22.3.1.3.3
Parent bin: Vesicle trafficking > post-Golgi trafficking > clathrin coated vesicle (CCV) machinery > AP-2 cargo adaptor complex
